Polypeptide chain elongation in Methylotuvimicrobium alcaliphilum 20Z

Class: Protein biosynthesis. Proteins placed by automatic annotation (unreviewed entries).

Other members. Genes: efpL (MEALZ_2783, G4SZL2), efp (MEALZ_2973, G4T1W5)
